Menaquinone biosynthesis in Catellatospora bangladeshensis

Class: Quinol/quinone metabolism. Proteins placed by automatic annotation (unreviewed entries).

Sub-pathway: menaquinol from 1,4-dihydroxy-2-naphthoate
Step 2 of 2: demethylmenaquinone methyltransferase (EC 2.1.1.163). Genes: menG (Cba03nite_37570, A0A8J3NJV9)
  a 2-demethylmenaquinol + S-adenosyl-L-methionine = a menaquinol + S-adenosyl-L-homocysteine + H(+) [RHEA:42640]

Not placed at a step:
Member: futalosine hydrolase (EC 3.2.2.26). Genes: mqnB (Cba03nite_38420, A0A8J3JKV2)
  futalosine + H2O = dehypoxanthine futalosine + hypoxanthine [RHEA:25904]
Member: aminodeoxyfutalosine synthase (EC 2.5.1.120). Genes: mqnE (Cba03nite_37360, A0A8J3JKW1)
  3-[(1-carboxyvinyl)-oxy]benzoate + S-adenosyl-L-methionine + H2O = 6-amino-6-deoxyfutalosine + hydrogencarbonate + L-methionine + H(+) [RHEA:33075]
Member: cyclic dehypoxanthinyl futalosine synthase (EC 1.21.98.1). Genes: mqnC (Cba03nite_37550, A0A8J3NK95)
  dehypoxanthine futalosine + S-adenosyl-L-methionine = cyclic dehypoxanthinylfutalosinate + 5'-deoxyadenosine + L-methionine + H(+) [RHEA:33083]
Member: 5,8-dihydroxy-2-naphthoate synthase (EC 4.1.99.29). Genes: mqnD (Cba03nite_38390, A0A8J3NLG6)
  cyclic dehypoxanthinylfutalosinate = 1,4-dihydroxy-6-naphthoate + dihydroxyacetone [RHEA:33087]
Member: chorismate dehydratase (EC 4.2.1.151). Genes: mqnA (Cba03nite_37470, A0A8J3JPC8)
  chorismate = 3-[(1-carboxyvinyl)-oxy]benzoate + H2O [RHEA:40051]
Other members. Genes: Cba03nite_16070 (A0A8J3JGI1), menC (Cba03nite_76720, A0A8J3NNP4)
